# Cytoskeleton organisation > microtubular network > microtubule dynamics > microtubule growth pause state regulator (SPR2)

Organism: Ceratophyllum demersum
Source: MapMan bin assignment (PLAZA 5.0)

Genes assigned to this bin (4):
CDE05G2004, CDE05G2062, CDE12G0665, CDE12G0721

Identifier: 20.1.5.3
Parent bin: Cytoskeleton organisation > microtubular network > microtubule dynamics
